Organism: Cucumis sativus
Source: MapMan bin assignment (MapMan store resource 536)

Genes assigned to this bin (2):
- csav3_4g005380
- csav3_4g035580

MapMan bin: Phytohormone action > ethylene > perception and signal transduction > regulatory protein (RTE/RTH) of receptor activity
Identifier: 11.5.2.2
Parent bin: Phytohormone action > ethylene > perception and signal transduction
